Organism: Mitosporidium daphniae. Proteins placed by automatic annotation (unreviewed entries).

Other members. Genes: DI09_13p160 (A0A098VUT1), DI09_106p100 (A0A098VZK0)

Pathway: fatty acid beta-oxidation (lipid metabolism) in Mitosporidium daphniae.
